# Protein biosynthesis > translation elongation > eEF1 aminoacyl-tRNA binding factor activity

Organism: Schrenkiella parvula
Source: MapMan bin assignment (PLAZA 5.0)

Protein biosynthesis > translation elongation > eEF1 aminoacyl-tRNA binding factor activity > eEF1B eEF1A-GDP-recycling complex (6):
- Sp1g08250
- Sp1g26050
- Sp1g26060
- Sp2g05690
- Sp6g24890
- Sp7g13920

Identifier: 17.5.1
Parent bin: Protein biosynthesis > translation elongation
Child terms with annotated genes: Protein biosynthesis > translation elongation > eEF1 aminoacyl-tRNA binding factor activity > eEF1B eEF1A-GDP-recycling complex (6)
